Metabolic network bigg_Recon3D of Homo sapiens (Human): one group of reactions.

- HMR 0287 (HMR_0287): ATP [cytoplasm] + eicosanoate [cytoplasm] + H2O [cytoplasm] => ADP [cytoplasm] + H(+) [cytoplasm] + eicosanoate [extracellular region] + phosphate [cytoplasm]. Genes: ABCA1
- HMR 0363 (HMR_0363): ATP [cytoplasm] + (5Z,8Z,11Z,14Z,17Z)-eicosapentaenoate [cytoplasm] + H2O [cytoplasm] => ADP [cytoplasm] + H(+) [cytoplasm] + (5Z,8Z,11Z,14Z,17Z)-eicosapentaenoate [extracellular region] + phosphate [cytoplasm]. Genes: ABCA1
- Folate Transport by ABCa11 (FOLABCCte): ATP [cytoplasm] + folate [cytoplasm] + H2O [cytoplasm] => ADP [cytoplasm] + H(+) [cytoplasm] + folate [extracellular region] + phosphate [cytoplasm]. Genes: ABCB4 or ABCC1 or ABCC2 or ABCG2 or ABCC4 or ABCC11 or ABCC5
- Folate Transport by Oat1 (FOLOAT1tc): 2-oxoglutarate [extracellular region] + Na(+) [cytoplasm] + folate [cytoplasm] <=> 2-oxoglutarate [cytoplasm] + Na(+) [extracellular region] + folate [extracellular region]. Genes: SLC22A6
- Folate Transport by Oats (FOLOAT2tc): sulfate [extracellular region] + folate [cytoplasm] <=> sulfate [cytoplasm] + folate [extracellular region]. Genes: SLC22A7 or SLC22A8 or SLC22A11
- Folate Transport by OATP (FOLOATPtc): hydrogencarbonate [extracellular region] + folate [cytoplasm] <=> hydrogencarbonate [cytoplasm] + folate [extracellular region]. Genes: SLCO1A2 or SLCO1B1
- Folate Transport via Anion Antiport (FOLt2_1): folate [extracellular region] + H2O [cytoplasm] <=> folate [cytoplasm] + H2O [extracellular region]. Genes: SLC19A1
- FVSCOAitx (FVSCOAitx): Fluvastatin-CoA form [peroxisome] <=> Fluvastatin-CoA form [cytoplasm]
- Efflux of fluvastatin into bile for excretion into faeces (FVSteb): ATP [cytoplasm] + Fluvastatin [cytoplasm] + H2O [cytoplasm] => ADP [cytoplasm] + H(+) [cytoplasm] + Fluvastatin [extracellular region] + phosphate [cytoplasm]
- Uptake of fluvastatin by enterocytes (FVStu): hydrogencarbonate [extracellular region] + Fluvastatin [cytoplasm] <=> hydrogencarbonate [cytoplasm] + Fluvastatin [extracellular region]. Genes: SLCO2B1
- GABA Transport by Bgt (GABABGTtc): 4-aminobutanoate [extracellular region] + Na(+) [extracellular region] + chloride [extracellular region] <=> 4-aminobutanoate [cytoplasm] + Na(+) [cytoplasm] + chloride [cytoplasm]. Genes: SLC6A12
- GABA Secretion via Secretory Vesicle (ATP Driven) (GABAVESSEC_1): ATP [cytoplasm] + 4-aminobutanoate [cytoplasm] + H2O [cytoplasm] => ADP [cytoplasm] + 4-aminobutanoate [extracellular region] + H(+) [cytoplasm] + phosphate [cytoplasm]. Genes: SLC32A1
- Glycocholic acid 3-sulfate ABC bile acid transporter (GCA3Sabc): Glycocholic acid 3-sulfate [cytoplasm] + ATP [cytoplasm] + H2O [cytoplasm] => Glycocholic acid 3-sulfate [extracellular region] + ADP [cytoplasm] + H(+) [cytoplasm] + phosphate [cytoplasm]. Genes: ABCC2 or ABCG2 or ABCC3 or ABCC4
- Glycocholic acid 3-sulfate transport via bicarbonate countertransport (GCA3St): Glycocholic acid 3-sulfate [extracellular region] + hydrogencarbonate [cytoplasm] <=> Glycocholic acid 3-sulfate [cytoplasm] + hydrogencarbonate [extracellular region]. Genes: SLCO1B3 or SLCO1B1
- Glycochenodeoxycholic acid 3-sulfate ABC bile acid transporter (GCDCA3Sabc): Glycochenodeoxycholic acid 3-sulfate [cytoplasm] + ATP [cytoplasm] + H2O [cytoplasm] => Glycochenodeoxycholic acid 3-sulfate [extracellular region] + ADP [cytoplasm] + H(+) [cytoplasm] + phosphate [cytoplasm]. Genes: ABCC2 or ABCG2 or ABCC3 or ABCC4
- Glycochenodeoxycholic acid 3-sulfate via bicarbonate countertransport (GCDCA3St): Glycochenodeoxycholic acid 3-sulfate [extracellular region] + hydrogencarbonate [cytoplasm] <=> Glycochenodeoxycholic acid 3-sulfate [cytoplasm] + hydrogencarbonate [extracellular region]. Genes: SLCO1B3 or SLCO1B1
- Transport of Gd1A (GDA1tn): Gda1 Hs [nucleus] <=> GD1a (homo sapiens) [cytoplasm]
- Glycodeoxycholic acid 3-sulfate ABC bile acid transporter (GDCA3Sabc): Glycodeoxycholic acid 3-sulfate [cytoplasm] + ATP [cytoplasm] + H2O [cytoplasm] => Glycodeoxycholic acid 3-sulfate [extracellular region] + ADP [cytoplasm] + H(+) [cytoplasm] + phosphate [cytoplasm]. Genes: ABCC2 or ABCG2 or ABCC3 or ABCC4
- Glycodeoxycholic acid 3-sulfate via bicarbonate countertransport (GDCA3St): Glycodeoxycholic acid 3-sulfate [extracellular region] + hydrogencarbonate [cytoplasm] <=> Glycodeoxycholic acid 3-sulfate [cytoplasm] + hydrogencarbonate [extracellular region]. Genes: SLCO1B3 or SLCO1B1
- Efflux of glucuronide-conjugate of 3-methoxy-acetaminophen into hepatic vein (GLC3MEACPtev): ATP [cytoplasm] + Glucuronide-conjugate of 3-methoxy-acetaminophen [cytoplasm] + H2O [cytoplasm] => ADP [cytoplasm] + H(+) [cytoplasm] + Glucuronide-conjugate of 3-methoxy-acetaminophen [extracellular region] + phosphate [cytoplasm]
- Transport of GlnAsnGln, Extracellular (GLNASNGLNt): H(+) (translocated) [extracellular region] + Glutaminyl-Asparaginyl-Glutamine [extracellular region] <=> H(+) (translocated) [cytoplasm] + Glutaminyl-Asparaginyl-Glutamine [cytoplasm]. Genes: SLC15A1 or SLC15A2
- Glutamine Transport by B0At3 (GLNB0AT3tc): Na(+) [extracellular region] + L-glutamine [extracellular region] + chloride [extracellular region] => Na(+) [cytoplasm] + L-glutamine [cytoplasm] + chloride [cytoplasm]. Genes: CLTRN and SLC6A18
- Transport of GlnHisHis, Extracellular (GLNHISHISt): H(+) (translocated) [extracellular region] + Glutaminyl-Histidyl-Histidine [extracellular region] <=> H(+) (translocated) [cytoplasm] + Glutaminyl-Histidyl-Histidine [cytoplasm]. Genes: SLC15A1 or SLC15A2
- Transport of GlnHisLys, Extracellular (GLNHISLYSt): H(+) (translocated) [extracellular region] + Gln-His-Lys [extracellular region] <=> H(+) (translocated) [cytoplasm] + Gln-His-Lys [cytoplasm]. Genes: SLC15A1 or SLC15A2
- Transport of GlnLysLys, Extracellular (GLNLYSLYSt): H(+) (translocated) [extracellular region] + Gln-Lys-Lys [extracellular region] <=> H(+) (translocated) [cytoplasm] + Gln-Lys-Lys [cytoplasm]. Genes: SLC15A1 or SLC15A2
- Transport of GlnLysTrp, Extracellular (GLNLYSTRPt): H(+) (translocated) [extracellular region] + Gln-Lys-Trp [extracellular region] <=> H(+) (translocated) [cytoplasm] + Gln-Lys-Trp [cytoplasm]. Genes: SLC15A1 or SLC15A2
- Transport of GlnProGlu, Extracellular (GLNPROGLUt): H(+) (translocated) [extracellular region] + Glutaminyl-Prolyl-Glutamate [extracellular region] <=> H(+) (translocated) [cytoplasm] + Glutaminyl-Prolyl-Glutamate [cytoplasm]. Genes: SLC15A1 or SLC15A2
- Transport of GlnTrpGlu, Extracellular (GLNTRPGLUt): H(+) (translocated) [extracellular region] + Glutaminyl-Tryptophanyl-Glutamate [extracellular region] <=> H(+) (translocated) [cytoplasm] + Glutaminyl-Tryptophanyl-Glutamate [cytoplasm]. Genes: SLC15A1 or SLC15A2
- Transport of GlntyrLeu, Extracellular (GLNTYRLEUt): H(+) (translocated) [extracellular region] + Glutaminyl-Tyrosyl-Leucine [extracellular region] <=> H(+) (translocated) [cytoplasm] + Glutaminyl-Tyrosyl-Leucine [cytoplasm]. Genes: SLC15A1 or SLC15A2
- Transport of GluArgLeu, Extracellular (GLUARGLEUt): H(+) (translocated) [extracellular region] + Glutaminyl-Arginyl-Leucine [extracellular region] <=> H(+) (translocated) [cytoplasm] + Glutaminyl-Arginyl-Leucine [cytoplasm]. Genes: SLC15A1 or SLC15A2
- Transport of GluAsnLeu, Extracellular (GLUASNLEUt): H(+) (translocated) [extracellular region] + Glutaminyl-Asparaginyl-Leucine [extracellular region] <=> H(+) (translocated) [cytoplasm] + Glutaminyl-Asparaginyl-Leucine [cytoplasm]. Genes: SLC15A1 or SLC15A2
- Glutamate Transport by B0At3 (GLUB0AT3tc): Na(+) [extracellular region] + chloride [extracellular region] + L-glutamate [extracellular region] => Na(+) [cytoplasm] + chloride [cytoplasm] + L-glutamate [cytoplasm]. Genes: CLTRN and SLC6A18
- Transport (ATP-Dependent) into Extracellular Space (GLUCYSte): gamma-L-glutamyl-L-cysteine [cytoplasm] + ATP [cytoplasm] + H2O [cytoplasm] => ADP [cytoplasm] + gamma-L-glutamyl-L-cysteine [extracellular region] + H(+) [cytoplasm] + phosphate [cytoplasm]
- Transport of GluGlu, Extracellular (GLUGLUt): H(+) (translocated) [extracellular region] + Glutamyl-Glutamate [extracellular region] <=> H(+) (translocated) [cytoplasm] + Glutamyl-Glutamate [cytoplasm]. Genes: SLC15A1 or SLC15A2
- Transport of GluIleLys, Extracellular (GLUILELYSt): H(+) (translocated) [extracellular region] + Glutamyl-Isoleucyl-Lysine [extracellular region] <=> H(+) (translocated) [cytoplasm] + Glutamyl-Isoleucyl-Lysine [cytoplasm]. Genes: SLC15A1 or SLC15A2
- Transport of GluLeu, Extracellular (GLULEUt): H(+) (translocated) [extracellular region] + Glutamyl-Leucine [extracellular region] <=> H(+) (translocated) [cytoplasm] + Glutamyl-Leucine [cytoplasm]. Genes: SLC15A1 or SLC15A2
- Transport of GluMetHis, Extracellular (GLUMETHISt): H(+) (translocated) [extracellular region] + Glutamyl-Methioninyl-Histidine [extracellular region] <=> H(+) (translocated) [cytoplasm] + Glutamyl-Methioninyl-Histidine [cytoplasm]. Genes: SLC15A1 or SLC15A2
- Transport of GluMet, Extracellular (GLUMETt): H(+) (translocated) [extracellular region] + Glutamyl-Methionine [extracellular region] <=> H(+) (translocated) [cytoplasm] + Glutamyl-Methionine [cytoplasm]. Genes: SLC15A1 or SLC15A2
- Endocytosis of Glucosylceramide (GLUSIDEtg): ATP [Golgi apparatus] + Glucocerebroside (homo sapiens) [extracellular region] + H2O [Golgi apparatus] => ADP [Golgi apparatus] + H(+) [Golgi apparatus] + Glucocerebroside (homo sapiens) [Golgi apparatus] + phosphate [Golgi apparatus]
- Endocytosis of Glucosylceramide (GLUSIDEtl): ATP [lysosome] + Glucocerebroside (homo sapiens) [extracellular region] + H2O [lysosome] => ADP [lysosome] + H(+) [lysosome] + Glucocerebroside (homo sapiens) [lysosome] + phosphate [lysosome]
- Transport of Glutarate, Extracellular, Antiport (GLUTAROAT3t): glutarate [extracellular region] + 2-oxoglutarate [cytoplasm] <=> glutarate [cytoplasm] + 2-oxoglutarate [extracellular region]. Genes: SLC22A8
- Transport of Glutaryl Coenzyme A from Mitochondria into Cytosol (GLUTCOAACBP): glutaryl-CoA [cytoplasm] <=> glutaryl-CoA [mitochondrion]. Genes: DBI
- Transport of GluThrLys, Extracellular (GLUTHRLYSt): H(+) (translocated) [extracellular region] + Glutamyl-Threonyl-Lysine [extracellular region] <=> H(+) (translocated) [cytoplasm] + Glutamyl-Threonyl-Lysine [cytoplasm]. Genes: SLC15A1 or SLC15A2
- Transport of GluThr, Extracellular (GLUTHRt): H(+) (translocated) [extracellular region] + Glutamyl-Threonine [extracellular region] <=> H(+) (translocated) [cytoplasm] + Glutamyl-Threonine [cytoplasm]. Genes: SLC15A1 or SLC15A2
- Transport of GluTrpAla, Extracellular (GLUTRPALAt): H(+) (translocated) [extracellular region] + Glu-Trp-Ala [extracellular region] <=> H(+) (translocated) [cytoplasm] + Glu-Trp-Ala [cytoplasm]. Genes: SLC15A1 or SLC15A2
- Transport of Glyceraldehyde (GLYALDtr): D-glyceraldehyde [extracellular region] + Na(+) [extracellular region] <=> D-glyceraldehyde [cytoplasm] + Na(+) [cytoplasm]
- Glycine Transport by B0At3 (GLYB0AT3tc): Na(+) [extracellular region] + glycine [extracellular region] + chloride [extracellular region] => Na(+) [cytoplasm] + glycine [cytoplasm] + chloride [cytoplasm]. Genes: CLTRN and SLC6A18
- Transport of Glycerol-2-Phosphate (GLYC2Pte): 2 H(+) (translocated) [extracellular region] + glycerol 2-phosphate [extracellular region] <=> 2 H(+) (translocated) [cytoplasm] + glycerol 2-phosphate [cytoplasm]
- Transport of GlyHisAsn, Extracellular (GLYHISASNt): H(+) (translocated) [extracellular region] + Glycyl-Histidyl-Asparagine [extracellular region] <=> H(+) (translocated) [cytoplasm] + Glycyl-Histidyl-Asparagine [cytoplasm]. Genes: SLC15A1 or SLC15A2
- Transport of GlyHisLys, Extracellular (GLYHISLYSt): H(+) (translocated) [extracellular region] + Glycyl-Histidyl-Lysine [extracellular region] <=> H(+) (translocated) [cytoplasm] + Glycyl-Histidyl-Lysine [cytoplasm]. Genes: SLC15A1 or SLC15A2
- Transport of GlyLysCys, Extracellular (GLYLYSCYSt): H(+) (translocated) [extracellular region] + Glycyl-Lysyl-Cysteine [extracellular region] <=> H(+) (translocated) [cytoplasm] + Glycyl-Lysyl-Cysteine [cytoplasm]. Genes: SLC15A1 or SLC15A2
- Transport of GlyLysPhe, Extracellular (GLYLYSPHEt): H(+) (translocated) [extracellular region] + Glycyl-Lysyl-Phenylalanine [extracellular region] <=> H(+) (translocated) [cytoplasm] + Glycyl-Lysyl-Phenylalanine [cytoplasm]. Genes: SLC15A1 or SLC15A2
- Transport of GlytyrLys, Extracellular (GLYTYRLYSt): H(+) (translocated) [extracellular region] + Glycyl-Tyrosyl-Lysine [extracellular region] <=> H(+) (translocated) [cytoplasm] + Glycyl-Tyrosyl-Lysine [cytoplasm]. Genes: SLC15A1 or SLC15A2
- Transport of GlyValHis, Extracellular (GLYVALHISt): H(+) (translocated) [extracellular region] + Glycyl-Valyl-Histidine [extracellular region] <=> H(+) (translocated) [cytoplasm] + Glycyl-Valyl-Histidine [cytoplasm]. Genes: SLC15A1 or SLC15A2
- Secretion of Glycine via Secretory Vesicle (ATP Driven) (GLYVESSEC_1): ATP [cytoplasm] + glycine [cytoplasm] + H2O [cytoplasm] => ADP [cytoplasm] + H(+) [cytoplasm] + glycine [extracellular region] + phosphate [cytoplasm]. Genes: SLC32A1
- Excretion of gliclazide into bile (GLZABCteb): ATP [cytoplasm] + gliclazide [cytoplasm] + H2O [cytoplasm] => ADP [cytoplasm] + H(+) [cytoplasm] + gliclazide [extracellular region] + phosphate [cytoplasm]
- Efflux of glucuronide-thiomethyl-acetaminophen conjugate into hepatic vein (GTACMPtev): Glucuronide-thiomethyl-acetaminophen conjugate [cytoplasm] + ATP [cytoplasm] + H2O [cytoplasm] => Glucuronide-thiomethyl-acetaminophen conjugate [extracellular region] + ADP [cytoplasm] + H(+) [cytoplasm] + phosphate [cytoplasm]
- Transport of Guanidinoacetic Acid (GUDACtr): 2 Na(+) [extracellular region] + guanidinoacetate [extracellular region] + chloride [extracellular region] => 2 Na(+) [cytoplasm] + guanidinoacetate [cytoplasm] + chloride [cytoplasm]
- Glycoursodeoxycholic acid 3-sulfate ABC bile acid transporter (GUDCA3Sabc): Glycoursodeoxycholic acid 3-sulfate [cytoplasm] + ATP [cytoplasm] + H2O [cytoplasm] => Glycoursodeoxycholic acid 3-sulfate [extracellular region] + ADP [cytoplasm] + H(+) [cytoplasm] + phosphate [cytoplasm]. Genes: ABCC2 or ABCG2 or ABCC3 or ABCC4
- Glycoursodeoxycholic acid 3-sulfate via bicarbonate countertransport (GUDCA3St): Glycoursodeoxycholic acid 3-sulfate [extracellular region] + hydrogencarbonate [cytoplasm] <=> Glycoursodeoxycholic acid 3-sulfate [cytoplasm] + hydrogencarbonate [extracellular region]. Genes: SLCO1B3 or SLCO1B1
- Water And Glycerol Transport by Aqp (H2OGLYAQPt): glycerol [extracellular region] + H2O [extracellular region] <=> glycerol [cytoplasm] + H2O [cytoplasm]. Genes: AQP10 or AQP3 or AQP7 or AQP9
- Malonate Transport, Antiport with Chloride (HC00319t1): malonate [extracellular region] + chloride [cytoplasm] <=> malonate [cytoplasm] + chloride [extracellular region]
- Malonate Transport, Antiport with Bicarbonate (HC00319t2): hydrogencarbonate [extracellular region] + malonate [cytoplasm] <=> hydrogencarbonate [cytoplasm] + malonate [extracellular region]
- Transport of Cis-Aconitate, Extracellular (HC00342te): cis-aconitate [extracellular region] + 3 Na(+) [extracellular region] <=> cis-aconitate [cytoplasm] + 3 Na(+) [cytoplasm]
- Transport of Methylmalonate, Antiport with Sulphite (HC00900t1): methylmalonate [extracellular region] + sulfite [cytoplasm] <=> methylmalonate [cytoplasm] + sulfite [extracellular region]
- Transport of Methylmalonate, Antiport with Sulphate (HC00900t2): methylmalonate [extracellular region] + sulfate [cytoplasm] <=> methylmalonate [cytoplasm] + sulfate [extracellular region]
- Transport of Methylmalonate, Antiport with Thio-Sulphate (HC00900t3): thiosulfate [extracellular region] + methylmalonate [cytoplasm] <=> thiosulfate [cytoplasm] + methylmalonate [extracellular region]
- Transport of Methylmalonate, Antiport with Phsophate (HC00900t4): methylmalonate [extracellular region] + phosphate [cytoplasm] <=> methylmalonate [cytoplasm] + phosphate [extracellular region]
- Transport of Bile Acid, Ursodeoxycholate, Active Transport (HC02194te): ATP [cytoplasm] + ursodeoxycholate [cytoplasm] + H2O [cytoplasm] => ADP [cytoplasm] + ursodeoxycholate [extracellular region] + H(+) [cytoplasm] + phosphate [cytoplasm]. Genes: ABCC2 or ABCB11 or ABCC3 or ABCC4
- Transport of Bile Acid, Tauroursodeoxycholate, Active Transport (HC02195te): ATP [cytoplasm] + tauroursodeoxycholate [cytoplasm] + H2O [cytoplasm] => ADP [cytoplasm] + tauroursodeoxycholate [extracellular region] + H(+) [cytoplasm] + phosphate [cytoplasm]. Genes: ABCB11 or ABCC3 or ABCC11
- Transport of Bile Acid, Glycoursodeoxycholate, Active Transport (HC02196te): ATP [cytoplasm] + glycoursodeoxycholate [cytoplasm] + H2O [cytoplasm] => ADP [cytoplasm] + glycoursodeoxycholate [extracellular region] + H(+) [cytoplasm] + phosphate [cytoplasm]. Genes: ABCB11 or ABCC3 or ABCC11
- Chenodeoxycholic acid 3-sulfate transport via bicarbonate countertransport (HC02220t): hydrogencarbonate [extracellular region] + Sulfochenodeoxycholate [cytoplasm] <=> hydrogencarbonate [cytoplasm] + Sulfochenodeoxycholate [extracellular region]. Genes: SLCO1B3 or SLCO1B1
- Transport of Bile Acid, Sulfochenodeoxycholate, Active Transport (HC02220te): ATP [cytoplasm] + Sulfochenodeoxycholate [cytoplasm] + H2O [cytoplasm] => ADP [cytoplasm] + Sulfochenodeoxycholate [extracellular region] + H(+) [cytoplasm] + phosphate [cytoplasm]. Genes: ABCC2 or ABCG2 or ABCC3 or ABCC4
- Glucuronidated bile acid excretion (HCA-24G) (HCA24Gte): Hyocholic acid-24glucuronide, HCA-24G [cytoplasm] + ATP [cytoplasm] + H2O [cytoplasm] => Hyocholic acid-24glucuronide, HCA-24G [extracellular region] + ADP [cytoplasm] + H(+) [cytoplasm] + phosphate [cytoplasm]. Genes: ABCC2 or ABCB11 or ABCG2 or ABCC3
- Glucuronidated bile acid excretion (HCA-6G) (HCA6Gte): Hyocholic acid-6glucuronide, HCA-6G [cytoplasm] + ATP [cytoplasm] + H2O [cytoplasm] => Hyocholic acid-6glucuronide, HCA-6G [extracellular region] + ADP [cytoplasm] + H(+) [cytoplasm] + phosphate [cytoplasm]. Genes: ABCC2 or ABCB11 or ABCG2 or ABCC3
- Glucuronidated bile acid excretion (HDCA-24G) (HDCA24Gte): Hyodeoxycholic acid-24glucuronide, HDCA-24G [cytoplasm] + ATP [cytoplasm] + H2O [cytoplasm] => Hyodeoxycholic acid-24glucuronide, HDCA-24G [extracellular region] + ADP [cytoplasm] + H(+) [cytoplasm] + phosphate [cytoplasm]. Genes: ABCC2 or ABCB11 or ABCG2 or ABCC3
- Glucuronidated bile acid excretion (HDCA-6G) (HDCA6Gte): Hyodeoxycholic acid-6glucuronide, HDCA-6G [cytoplasm] + ATP [cytoplasm] + H2O [cytoplasm] => Hyodeoxycholic acid-6glucuronide, HDCA-6G [extracellular region] + ADP [cytoplasm] + H(+) [cytoplasm] + phosphate [cytoplasm]. Genes: ABCC2 or ABCB11 or ABCG2 or ABCC3
- Transport of Palmitoleoyl-Carnitine (HDCECRNte): Hexadecenoyl carnitine [cytoplasm] + Na(+) [cytoplasm] => Hexadecenoyl carnitine [extracellular region] + Na(+) [extracellular region]. Genes: SLC22A5
- Uptake via Octn2 Transporter into Extracellular Space (HDD2CRNte2): Na(+) [extracellular region] + (2E)-hexadecenoylcarnitine [extracellular region] => Na(+) [cytoplasm] + (2E)-hexadecenoylcarnitine [cytoplasm]. Genes: SLC1A5 or SLC22A5
- Transport of 3-Hydroxyhexadecenoylcoa from Mitochondria into the Cytosol (HDECEACBP): 3-Hydroxyhexadecenoyl Coenzyme A [cytoplasm] <=> 3-Hydroxyhexadecenoyl Coenzyme A [mitochondrion]. Genes: DBI
- Transport of Hexadecanediocacid by FATP (HEXDIACATP): hexadecanedioate [cytoplasm] + ATP [cytoplasm] + H2O [cytoplasm] => ADP [cytoplasm] + hexadecanedioate [extracellular region] + H(+) [cytoplasm] + phosphate [cytoplasm]
- Transport of Hexadecanedioyl Coa (HEXDICOAACBPx): hexadecanedioyl-CoA [endoplasmic reticulum] => hexadecanedioyl-CoA [peroxisome]. Genes: DBI
- Transport of Hexadecanedioyl Coa (HEXDICOAACBP): hexadecanedioyl-CoA [endoplasmic reticulum] <=> hexadecanedioyl-CoA [cytoplasm]. Genes: DBI
- Transport of 7, 10, 13-Hexadecatrienoic Acid into Extracellular Space (HEXDTRte): ATP [cytoplasm] + (Z,Z,Z)-7,10,13-Hexadecatrienoic Acid [cytoplasm] + H2O [cytoplasm] => ADP [cytoplasm] + H(+) [cytoplasm] + (Z,Z,Z)-7,10,13-Hexadecatrienoic Acid [extracellular region] + phosphate [cytoplasm]
- Transport of 7, 10, 13-Hexadecatrienoic Acid into Cytosol (HEXDTRtm): H(+) (translocated) [cytoplasm] + (Z,Z,Z)-7,10,13-Hexadecatrienoic Acid [mitochondrion] => H(+) (translocated) [mitochondrion] + (Z,Z,Z)-7,10,13-Hexadecatrienoic Acid [cytoplasm]. Genes: UCP1
- Transport of HisArgCys, Extracellular (HISARGCYSt): H(+) (translocated) [extracellular region] + His-Arg-Cys [extracellular region] <=> H(+) (translocated) [cytoplasm] + His-Arg-Cys [cytoplasm]. Genes: SLC15A1 or SLC15A2
- Transport of HisArgSer, Extracellular (HISARGSERt): H(+) (translocated) [extracellular region] + Histidyl-Arginyl-Serine [extracellular region] <=> H(+) (translocated) [cytoplasm] + Histidyl-Arginyl-Serine [cytoplasm]. Genes: SLC15A1 or SLC15A2
- Transport of HisAsp, Extracellular (HISASPt): H(+) (translocated) [extracellular region] + Histidyl-Aspartate [extracellular region] <=> H(+) (translocated) [cytoplasm] + Histidyl-Aspartate [cytoplasm]. Genes: SLC15A1 or SLC15A2
- Transport of HisCysCys, Extracellular (HISCYSCYSt): H(+) (translocated) [extracellular region] + Histidyl-Cystyl-Cysteine [extracellular region] <=> H(+) (translocated) [cytoplasm] + Histidyl-Cystyl-Cysteine [cytoplasm]. Genes: SLC15A1 or SLC15A2
- Transport of HisGlnAla, Extracellular (HISGLNALAt): H(+) (translocated) [extracellular region] + Histidyl-Glutaminyl-Alanine [extracellular region] <=> H(+) (translocated) [cytoplasm] + Histidyl-Glutaminyl-Alanine [cytoplasm]. Genes: SLC15A1 or SLC15A2
- Transport of HisGluGln, Extracellular (HISGLUGLNt): H(+) (translocated) [extracellular region] + Histidyl-Glutamyl-Glutamine [extracellular region] <=> H(+) (translocated) [cytoplasm] + Histidyl-Glutamyl-Glutamine [cytoplasm]. Genes: SLC15A1 or SLC15A2
- Transport of HisGlu, Extracellular (HISGLUt): H(+) (translocated) [extracellular region] + Histidyl-Glutamate [extracellular region] <=> H(+) (translocated) [cytoplasm] + Histidyl-Glutamate [cytoplasm]. Genes: SLC15A1 or SLC15A2
- Transport of HisGlyLys, Extracellular (HISGLYLYSt): H(+) (translocated) [extracellular region] + His-Lys-Lys [extracellular region] <=> H(+) (translocated) [cytoplasm] + His-Lys-Lys [cytoplasm]. Genes: SLC15A1 or SLC15A2
- Transport of HisHisLys, Extracellular (HISHISLYSt): H(+) (translocated) [extracellular region] + His-His-Lys [extracellular region] <=> H(+) (translocated) [cytoplasm] + His-His-Lys [cytoplasm]. Genes: SLC15A1 or SLC15A2
- Transport of HisLysAla, Extracellular (HISLYSALAt): H(+) (translocated) [extracellular region] + Histidyl-Lysyl-Alanine [extracellular region] <=> H(+) (translocated) [cytoplasm] + Histidyl-Lysyl-Alanine [cytoplasm]. Genes: SLC15A1 or SLC15A2
- Transport of HisLysGlu, Extracellular (HISLYSGLUt): H(+) (translocated) [extracellular region] + Histidyl-Lysyl-Glutamate [extracellular region] <=> H(+) (translocated) [cytoplasm] + Histidyl-Lysyl-Glutamate [cytoplasm]. Genes: SLC15A1 or SLC15A2
- Transport of HisLysIle, Extracellular (HISLYSILEt): H(+) (translocated) [extracellular region] + His-Lys-Ile [extracellular region] <=> H(+) (translocated) [cytoplasm] + His-Lys-Ile [cytoplasm]. Genes: SLC15A1 or SLC15A2
- Transport of HisLysThr, Extracellular (HISLYSTHRt): H(+) (translocated) [extracellular region] + Histidyl-Lysyl-Threonine [extracellular region] <=> H(+) (translocated) [cytoplasm] + Histidyl-Lysyl-Threonine [cytoplasm]. Genes: SLC15A1 or SLC15A2
- Transport of HisLysVal, Extracellular (HISLYSVALt): H(+) (translocated) [extracellular region] + His-Lys-Val [extracellular region] <=> H(+) (translocated) [cytoplasm] + His-Lys-Val [cytoplasm]. Genes: SLC15A1 or SLC15A2
- Transport of HisMetGln, Extracellular (HISMETGLNt): H(+) (translocated) [extracellular region] + Histidyl-Methionyl-Glutamine [extracellular region] <=> H(+) (translocated) [cytoplasm] + Histidyl-Methionyl-Glutamine [cytoplasm]. Genes: SLC15A1 or SLC15A2
- Transport of HisMet, Extracellular (HISMETt): H(+) (translocated) [extracellular region] + His-Met [extracellular region] <=> H(+) (translocated) [cytoplasm] + His-Met [cytoplasm]. Genes: SLC15A1 or SLC15A2
- Transport of HisPheArg, Extracellular (HISPHEARGt): H(+) (translocated) [extracellular region] + Histidyl-Phenylalanyl-Arginine [extracellular region] <=> H(+) (translocated) [cytoplasm] + Histidyl-Phenylalanyl-Arginine [cytoplasm]. Genes: SLC15A1 or SLC15A2
- Transport of HisProLys, Extracellular (HISPROLYSt): H(+) (translocated) [extracellular region] + Histidyl-Prolyl-Lysine [extracellular region] <=> H(+) (translocated) [cytoplasm] + Histidyl-Prolyl-Lysine [cytoplasm]. Genes: SLC15A1 or SLC15A2
- Transport of L-Histidine with Symport of Sodium And Antiport of Proton by Snat5 Transporter (HISSNAT5tc): H(+) (translocated) [extracellular region] + L-histidine [cytoplasm] + Na(+) [cytoplasm] <=> H(+) (translocated) [cytoplasm] + L-histidine [extracellular region] + Na(+) [extracellular region]. Genes: SLC38A5
- Histamine Secretion via Secretory Vesicle (ATP Driven) (HISTAVESSEC_1): ATP [cytoplasm] + histamine [cytoplasm] + H2O [cytoplasm] => ADP [cytoplasm] + H(+) [cytoplasm] + histamine [extracellular region] + phosphate [cytoplasm]. Genes: SLC18A1 or SLC18A2
- Transport of HisTrpHis, Extracellular (HISTRPHISt): H(+) (translocated) [extracellular region] + Histidyl-Tryptophanyl-Histidine [extracellular region] <=> H(+) (translocated) [cytoplasm] + Histidyl-Tryptophanyl-Histidine [cytoplasm]. Genes: SLC15A1 or SLC15A2
- Transport of 3-Hydroxyisovalerylcoa from Mitochondria into the Cytosol (HIVCACBP): 3-hydroxyisovaleryl-CoA [cytoplasm] <=> 3-hydroxyisovaleryl-CoA [mitochondrion]. Genes: DBI
- Transport of 3-Hydroxy-L-Kynurenine (HKYNRtr): L-tryptophan [extracellular region] + 3-hydroxy-L-kynurenine [cytoplasm] <=> L-tryptophan [cytoplasm] + 3-hydroxy-L-kynurenine [extracellular region]. Genes: SLC7A5
- Transport of Homocarnosine (HMCARNt): H(+) (translocated) [extracellular region] + Ca(2+) [cytoplasm] + L-homocarnosine [cytoplasm] <=> H(+) (translocated) [cytoplasm] + Ca(2+) [extracellular region] + L-homocarnosine [extracellular region]
- HMR 0166 (HMR_0166): pentanoyl-CoA [cytoplasm] <=> pentanoyl-CoA [mitochondrion]
- HMR 0172 (HMR_0172): heptanoyl-CoA [cytoplasm] <=> heptanoyl-CoA [mitochondrion]
- HMR 0178 (HMR_0178): nonanoyl-CoA [cytoplasm] <=> nonanoyl-CoA [mitochondrion]
- HMR 0185 (HMR_0185): undecanoyl-CoA [cytoplasm] <=> undecanoyl-CoA [mitochondrion]
- HMR 0194 (HMR_0194): ATP [cytoplasm] + tridecanoic acid [cytoplasm] + H2O [cytoplasm] => ADP [cytoplasm] + H(+) [cytoplasm] + tridecanoic acid [extracellular region] + phosphate [cytoplasm]. Genes: ABCA1
- HMR 0207 (HMR_0207): ATP [cytoplasm] + cis-tetradec-7-enoic acid [cytoplasm] + H2O [cytoplasm] => ADP [cytoplasm] + cis-tetradec-7-enoic acid [extracellular region] + H(+) [cytoplasm] + phosphate [cytoplasm]. Genes: ABCA1
- HMR 0211 (HMR_0211): ATP [cytoplasm] + cis-tetradec-5-enoic acid [cytoplasm] + H2O [cytoplasm] => ADP [cytoplasm] + cis-tetradec-5-enoic acid [extracellular region] + H(+) [cytoplasm] + phosphate [cytoplasm]. Genes: ABCA1
- HMR 0215 (HMR_0215): pentadecanoate [cytoplasm] + ATP [cytoplasm] + H2O [cytoplasm] => ADP [cytoplasm] + pentadecanoate [extracellular region] + H(+) [cytoplasm] + phosphate [cytoplasm]. Genes: ABCA1
- HMR 0235 (HMR_0235): ATP [cytoplasm] + 7-Palmitoleic acid [cytoplasm] + H2O [cytoplasm] => ADP [cytoplasm] + 7-Palmitoleic acid [extracellular region] + H(+) [cytoplasm] + phosphate [cytoplasm]. Genes: ABCA1
- HMR 0239 (HMR_0239): heptadecanoate [cytoplasm] + ATP [cytoplasm] + H2O [cytoplasm] => ADP [cytoplasm] + heptadecanoate [extracellular region] + H(+) [cytoplasm] + phosphate [cytoplasm]. Genes: ABCA1
- HMR 0243 (HMR_0243): ATP [cytoplasm] + (10Z)-heptadecenoic acid [cytoplasm] + H2O [cytoplasm] => ADP [cytoplasm] + H(+) [cytoplasm] + (10Z)-heptadecenoic acid [extracellular region] + phosphate [cytoplasm]. Genes: ABCA1
- HMR 0247 (HMR_0247): ATP [cytoplasm] + (9Z)-heptadecenoic acid [cytoplasm] + H2O [cytoplasm] => ADP [cytoplasm] + (9Z)-heptadecenoic acid [extracellular region] + H(+) [cytoplasm] + phosphate [cytoplasm]. Genes: ABCA1
- HMR 0253 (HMR_0253): ATP [cytoplasm] + octadecanoate [cytoplasm] + H2O [cytoplasm] => ADP [cytoplasm] + H(+) [cytoplasm] + octadecanoate [extracellular region] + phosphate [cytoplasm]. Genes: ABCA1
- HMR 0257 (HMR_0257): ATP [cytoplasm] + (13Z)-octadecenoic acid [cytoplasm] + H2O [cytoplasm] => ADP [cytoplasm] + H(+) [cytoplasm] + (13Z)-octadecenoic acid [extracellular region] + phosphate [cytoplasm]. Genes: ABCA1
- HMR 0261 (HMR_0261): ATP [cytoplasm] + vaccenic acid [cytoplasm] + H2O [cytoplasm] => ADP [cytoplasm] + H(+) [cytoplasm] + vaccenic acid [extracellular region] + phosphate [cytoplasm]. Genes: ABCA1
- HMR 0273 (HMR_0273): ATP [cytoplasm] + 7Z-octadecenoic acid [cytoplasm] + H2O [cytoplasm] => ADP [cytoplasm] + H(+) [cytoplasm] + 7Z-octadecenoic acid [extracellular region] + phosphate [cytoplasm]. Genes: ABCA1
- HMR 0277 (HMR_0277): linoelaidic acid [cytoplasm] + ATP [cytoplasm] + H2O [cytoplasm] => linoelaidic acid [extracellular region] + ADP [cytoplasm] + H(+) [cytoplasm] + phosphate [cytoplasm]. Genes: ABCA1
- HMR 0281 (HMR_0281): nonadecanoate [cytoplasm] + ATP [cytoplasm] + H2O [cytoplasm] => nonadecanoate [extracellular region] + ADP [cytoplasm] + H(+) [cytoplasm] + phosphate [cytoplasm]. Genes: ABCA1
- HMR 0291 (HMR_0291): ATP [cytoplasm] + (Z)-icos-13-enoic acid [cytoplasm] + H2O [cytoplasm] => ADP [cytoplasm] + H(+) [cytoplasm] + (Z)-icos-13-enoic acid [extracellular region] + phosphate [cytoplasm]. Genes: ABCA1
- HMR 0299 (HMR_0299): ATP [cytoplasm] + gadoleic acid [cytoplasm] + H2O [cytoplasm] => ADP [cytoplasm] + H(+) [cytoplasm] + gadoleic acid [extracellular region] + phosphate [cytoplasm]. Genes: ABCA1
- HMR 0303 (HMR_0303): ATP [cytoplasm] + 8,11-Eicosadienoic acid [cytoplasm] + H2O [cytoplasm] => ADP [cytoplasm] + H(+) [cytoplasm] + 8,11-Eicosadienoic acid [extracellular region] + phosphate [cytoplasm]. Genes: ABCA1
- HMR 0307 (HMR_0307): ATP [cytoplasm] + 5Z,8Z,11Z-Eicosatrienoic Acid [cytoplasm] + H2O [cytoplasm] => ADP [cytoplasm] + 5Z,8Z,11Z-Eicosatrienoic Acid [extracellular region] + H(+) [cytoplasm] + phosphate [cytoplasm]. Genes: ABCA1
- HMR 0311 (HMR_0311): henicosanoic acid [cytoplasm] + ATP [cytoplasm] + H2O [cytoplasm] => henicosanoic acid [extracellular region] + ADP [cytoplasm] + H(+) [cytoplasm] + phosphate [cytoplasm]. Genes: ABCA1
- HMR 0317 (HMR_0317): ATP [cytoplasm] + docosanoate [cytoplasm] + H2O [cytoplasm] => ADP [cytoplasm] + H(+) [cytoplasm] + docosanoate [extracellular region] + phosphate [cytoplasm]. Genes: ABCA1
- HMR 0321 (HMR_0321): (13Z)-docosenoate [cytoplasm] + ATP [cytoplasm] + H2O [cytoplasm] => ADP [cytoplasm] + (13Z)-docosenoate [extracellular region] + H(+) [cytoplasm] + phosphate [cytoplasm]. Genes: ABCA1
- HMR 0325 (HMR_0325): ATP [cytoplasm] + cetoleic acid [cytoplasm] + H2O [cytoplasm] => ADP [cytoplasm] + cetoleic acid [extracellular region] + H(+) [cytoplasm] + phosphate [cytoplasm]. Genes: ABCA1
- HMR 0329 (HMR_0329): ATP [cytoplasm] + tricosanoate [cytoplasm] + H2O [cytoplasm] => ADP [cytoplasm] + H(+) [cytoplasm] + tricosanoate [extracellular region] + phosphate [cytoplasm]. Genes: ABCA1
- HMR 0343 (HMR_0343): ATP [cytoplasm] + hexacosanoate [cytoplasm] + H2O [cytoplasm] => ADP [cytoplasm] + hexacosanoate [extracellular region] + H(+) [cytoplasm] + phosphate [cytoplasm]. Genes: ABCA1
- HMR 0347 (HMR_0347): ATP [cytoplasm] + (17Z)-hexacosenoate [cytoplasm] + H2O [cytoplasm] => ADP [cytoplasm] + H(+) [cytoplasm] + (17Z)-hexacosenoate [extracellular region] + phosphate [cytoplasm]. Genes: ABCA1
- HMR 0359 (HMR_0359): ATP [cytoplasm] + all-cis-8,11,14,17-icosatetraenoic acid [cytoplasm] + H2O [cytoplasm] => ADP [cytoplasm] + H(+) [cytoplasm] + all-cis-8,11,14,17-icosatetraenoic acid [extracellular region] + phosphate [cytoplasm]. Genes: ABCA1
- HMR 0367 (HMR_0367): ATP [cytoplasm] + (7Z,10Z,13Z,16Z,19Z)-docosapentaenoate [cytoplasm] + H2O [cytoplasm] => ADP [cytoplasm] + H(+) [cytoplasm] + (7Z,10Z,13Z,16Z,19Z)-docosapentaenoate [extracellular region] + phosphate [cytoplasm]. Genes: ABCA1
- HMR 0371 (HMR_0371): (9Z,12Z,15Z,18Z,21Z)-tetracosapentaenoate [cytoplasm] + ATP [cytoplasm] + H2O [cytoplasm] => ADP [cytoplasm] + (9Z,12Z,15Z,18Z,21Z)-tetracosapentaenoate [extracellular region] + H(+) [cytoplasm] + phosphate [cytoplasm]. Genes: ABCA1
- HMR 0375 (HMR_0375): Tetracosahexaenoic acid, n-3 [cytoplasm] + ATP [cytoplasm] + H2O [cytoplasm] => ADP [cytoplasm] + Tetracosahexaenoic acid, n-3 [extracellular region] + H(+) [cytoplasm] + phosphate [cytoplasm]. Genes: ABCA1
- HMR 0383 (HMR_0383): (11Z,14Z,17Z)-eicosatrienoate [cytoplasm] + ATP [cytoplasm] + H2O [cytoplasm] => (11Z,14Z,17Z)-eicosatrienoate [extracellular region] + ADP [cytoplasm] + H(+) [cytoplasm] + phosphate [cytoplasm]. Genes: ABCA1
- HMR 0387 (HMR_0387): ATP [cytoplasm] + 13,16,19-Docosatrienoic acid [cytoplasm] + H2O [cytoplasm] => ADP [cytoplasm] + H(+) [cytoplasm] + 13,16,19-Docosatrienoic acid [extracellular region] + phosphate [cytoplasm]. Genes: ABCA1
- HMR 0391 (HMR_0391): ATP [cytoplasm] + lynenic acid [cytoplasm] + H2O [cytoplasm] => ADP [cytoplasm] + H(+) [cytoplasm] + lynenic acid [extracellular region] + phosphate [cytoplasm]. Genes: ABCA1
- HMR 0395 (HMR_0395): ATP [cytoplasm] + Bergstromic acid [cytoplasm] + H2O [cytoplasm] => ADP [cytoplasm] + H(+) [cytoplasm] + Bergstromic acid [extracellular region] + phosphate [cytoplasm]. Genes: ABCA1
- HMR 0415 (HMR_0415): (7Z,10Z,13Z,16Z)-docosatetraenoate [cytoplasm] + ATP [cytoplasm] + H2O [cytoplasm] => (7Z,10Z,13Z,16Z)-docosatetraenoate [extracellular region] + ADP [cytoplasm] + H(+) [cytoplasm] + phosphate [cytoplasm]. Genes: ABCA1
- HMR 0419 (HMR_0419): tetracosatetraenoic acid n-6 [cytoplasm] + ATP [cytoplasm] + H2O [cytoplasm] => ADP [cytoplasm] + tetracosatetraenoic acid n-6 [extracellular region] + H(+) [cytoplasm] + phosphate [cytoplasm]. Genes: ABCA1
- HMR 0423 (HMR_0423): (6Z,9Z,12Z,15Z,18Z)-tetracosapentaenoate [cytoplasm] + ATP [cytoplasm] + H2O [cytoplasm] => ADP [cytoplasm] + (6Z,9Z,12Z,15Z,18Z)-tetracosapentaenoate [extracellular region] + H(+) [cytoplasm] + phosphate [cytoplasm]. Genes: ABCA1
- HMR 0427 (HMR_0427): (4Z,7Z,10Z,13Z,16Z)-docosapentaenoate [cytoplasm] + ATP [cytoplasm] + H2O [cytoplasm] => ADP [cytoplasm] + (4Z,7Z,10Z,13Z,16Z)-docosapentaenoate [extracellular region] + H(+) [cytoplasm] + phosphate [cytoplasm]. Genes: ABCA1
- HMR 0435 (HMR_0435): (13Z,16Z)-docosadienoic acid [cytoplasm] + ATP [cytoplasm] + H2O [cytoplasm] => ADP [cytoplasm] + (13Z,16Z)-docosadienoic acid [extracellular region] + H(+) [cytoplasm] + phosphate [cytoplasm]. Genes: ABCA1
- HMR 0439 (HMR_0439): ATP [cytoplasm] + (10Z,13Z,16Z)-docosatrienoate [cytoplasm] + H2O [cytoplasm] => ADP [cytoplasm] + (10Z,13Z,16Z)-docosatrienoate [extracellular region] + H(+) [cytoplasm] + phosphate [cytoplasm]. Genes: ABCA1
- HMR 0587 (HMR_0587): Cardiolipin [cytoplasm] <=> Cardiolipin [mitochondrion]
- HMR 0913 (HMR_0913): beta-D-galactosyl-(1<->1)-sphing-4-enine [lysosome] <=> beta-D-galactosyl-(1<->1)-sphing-4-enine [cytoplasm]
- HMR 1242 (HMR_1242): 20-COOH-10,11-dihydro-LTB4 [peroxisome] <=> 20-COOH-10,11-dihydro-LTB4 [cytoplasm]
- HMR 1243 (HMR_1243): 20-COOH-10,11-dihydro-LTB4 [cytoplasm] <=> 20-COOH-10,11-dihydro-LTB4 [mitochondrion]
- HMR 1283 (HMR_1283): 6,7-dihydro-12-epi-LTB4 [peroxisome] <=> 6,7-dihydro-12-epi-LTB4 [cytoplasm]
- HMR 1284 (HMR_1284): 6,7-dihydro-12-epi-LTB4 [cytoplasm] <=> 6,7-dihydro-12-epi-LTB4 [mitochondrion]
- Prostaglandin-Endoperoxide Synthase (HMR_1392): prostaglandin G1 [cytoplasm] <=> prostaglandin H1 [cytoplasm] + H2O [endoplasmic reticulum]. Genes: PTGS1 or PTGS2
- 7Alpha-Hydroxycholest-4-En-3-One 12Alpha-Hydroxylase (HMR_1631): (25R)-3alpha,7alpha,12alpha-trihydroxy-5beta-cholestan-26-oyl-CoA [endoplasmic reticulum] <=> (25R)-3alpha,7alpha,12alpha-trihydroxy-5beta-cholestan-26-oyl-CoA [cytoplasm]. Genes: CYP8B1
- 7Alpha-Hydroxycholest-4-En-3-One 12Alpha-Hydroxylase (HMR_1629): (25R)-3alpha,7alpha,12alpha-trihydroxy-5beta-cholestan-26-oyl-CoA [peroxisome] <=> (25R)-3alpha,7alpha,12alpha-trihydroxy-5beta-cholestan-26-oyl-CoA [cytoplasm]. Genes: CYP8B1
- 7Alpha-Hydroxycholest-4-En-3-One 12Alpha-Hydroxylase (HMR_1630): (25R)-3alpha,7alpha,12alpha-trihydroxy-5beta-cholestan-26-oyl-CoA [cytoplasm] <=> (25R)-3alpha,7alpha,12alpha-trihydroxy-5beta-cholestan-26-oyl-CoA [mitochondrion]. Genes: CYP8B1
- HMR 1701 (HMR_1701): (25R)-3alpha,7alpha-dihydroxy-5beta-cholestan-26-oyl-CoA [peroxisome] <=> (25R)-3alpha,7alpha-dihydroxy-5beta-cholestan-26-oyl-CoA [cytoplasm]
- HMR 1744 (HMR_1744): 5Beta-Cholestan-3Alpha,7Alpha,12Alpha,24(S)-Tetrol [cytoplasm] => 5Beta-Cholestan-3Alpha,7Alpha,12Alpha,24(S)-Tetrol [mitochondrion]
- HMR 1745 (HMR_1745): 5Beta-Cholestane-3Alpha,7Alpha,24-Triol [cytoplasm] => 5Beta-Cholestane-3Alpha,7Alpha,24-Triol [mitochondrion]
- HMR 1752 (HMR_1752): (24S)-3alpha,7alpha,12alpha,24-tetrahydroxy-5beta-cholestan-26-oic acid [mitochondrion] => (24S)-3alpha,7alpha,12alpha,24-tetrahydroxy-5beta-cholestan-26-oic acid [cytoplasm]
- HMR 1753 (HMR_1753): 3alpha,7alpha,24-trihydroxy-5beta-cholestan-26-oic acid [mitochondrion] => 3alpha,7alpha,24-trihydroxy-5beta-cholestan-26-oic acid [cytoplasm]
- HMR 1758 (HMR_1758): 25(R)Tetrahca Coenzyme A [cytoplasm] => 25(R)Tetrahca Coenzyme A [peroxisome]
- HMR 1759 (HMR_1759): 3,7,24Thca Coenzyme A [cytoplasm] => 3,7,24Thca Coenzyme A [peroxisome]
- 17Beta-Estradiol 17-Dehydrogenase (HMR_2041): H(+) (translocated) [cytoplasm] + estrone [endoplasmic reticulum] + NADPH [endoplasmic reticulum] + H(+) [endoplasmic reticulum] => H(+) (translocated) [endoplasmic reticulum] + NADP(+) [endoplasmic reticulum] + 17beta-estradiol [endoplasmic reticulum]. Genes: HSD17B11 or HSD17B8 or HSD17B6 or 158160_AT1 or HSD17B12 or HSD17B1 or HSD17B2 or HSD17B7

Group: transport reactions (part 15 of 22)
